A KEGG organism pathway
Organism: Meleagris gallopavo (turkey) (Eukaryotes > Animals > Birds > Galliformes)
Derived from the reference map by orthology, which does not show that the pathway is active here.

Reaction sequence 1
1. Pyruvate + Thiamin diphosphate => 2-(alpha-Hydroxyethyl)thiamine diphosphate. Pyruvate + Thiamin diphosphate <=> 2-(alpha-Hydroxyethyl)thiamine diphosphate + CO2 (R00014, EC 1.2.4.1). Catalysed by pyruvate dehydrogenase E1 component subunit alpha: PDHA1 (100538565); pyruvate dehydrogenase E1 component subunit beta: PDHB (100545535).
2. 2-(alpha-Hydroxyethyl)thiamine diphosphate + Enzyme N6-(lipoyl)lysine <=> [Dihydrolipoyllysine-residue acetyltransferase] S-acetyldihydrolipoyllysine + Thiamin diphosphate (R03270, EC 1.2.4.1). Catalysed by pyruvate dehydrogenase E1 component subunit alpha: PDHA1; pyruvate dehydrogenase E1 component subunit beta: PDHB.
3. [Dihydrolipoyllysine-residue acetyltransferase] S-acetyldihydrolipoyllysine <=> Acetyl-CoA + Enzyme N6-(dihydrolipoyl)lysine. Acetyl-CoA + Enzyme N6-(dihydrolipoyl)lysine <=> CoA + [Dihydrolipoyllysine-residue acetyltransferase] S-acetyldihydrolipoyllysine (R02569, EC 2.3.1.12). Catalysed by pyruvate dehydrogenase E2 component (dihydrolipoyllysine-residue acetyltransferase): DLAT (100549645).
Alternative to steps 1-3: Pyruvate => Acetyl-CoA. Pyruvate + CoA + NAD+ <=> Acetyl-CoA + CO2 + NADH + H+ (R00209, EC 1.2.1.104). Catalysed by pyruvate dehydrogenase E1 component subunit alpha: PDHA1; pyruvate dehydrogenase E1 component subunit beta: PDHB; dihydrolipoyl dehydrogenase: DLD (100548628); pyruvate dehydrogenase E2 component (dihydrolipoyllysine-residue acetyltransferase): DLAT.
4. Enzyme N6-(dihydrolipoyl)lysine <=> Enzyme N6-(lipoyl)lysine. Enzyme N6-(dihydrolipoyl)lysine + NAD+ <=> Enzyme N6-(lipoyl)lysine + NADH + H+ (R07618, EC 1.8.1.4). Catalysed by dihydrolipoyl dehydrogenase: DLD.

Further reactions
(S)-Malate <=> Pyruvate + CO2. (S)-Malate + NADP+ <=> Pyruvate + CO2 + NADPH + H+ (R00216, EC 1.1.1.40). Catalysed by malate dehydrogenase (oxaloacetate-decarboxylating)(NADP+): ME1 (100125332), ME3 (100538617).
Oxaloacetate <=> (S)-Malate. (S)-Malate + NAD+ <=> Oxaloacetate + NADH + H+ (R00342, EC 1.1.1.37). Catalysed by malate dehydrogenase: MDH1 (100539955); malate dehydrogenase: MDH2 (100544516).
Phosphoenolpyruvate => Pyruvate. ATP + Pyruvate <=> ADP + Phosphoenolpyruvate (R00200, EC 2.7.1.40). Catalysed by pyruvate kinase: PKM (100541568).
Acetyl phosphate => Acetate. Acetyl phosphate + H2O <=> Acetate + Orthophosphate (R00317, EC 3.6.1.7). Catalysed by acylphosphatase: ACYP1 (100539505), ACYP2 (100544538).
Acetyl-CoA => Acetate. Acetyl-CoA + H2O <=> CoA + Acetate (R00227, EC 3.1.2.1). Catalysed by acetyl-CoA hydrolase: ACOT12 (104915280).
Acetate <=> Acetyl adenylate. ATP + Acetate <=> Diphosphate + Acetyl adenylate (R00316, EC 6.2.1.1). Catalysed by acetyl-CoA synthetase: ACSS1 (100538464), LOC100541607 (100541607), ACSS2 (100542964).
Acetyl adenylate <=> Acetyl-CoA. Acetyl adenylate + CoA <=> AMP + Acetyl-CoA (R00236, EC 6.2.1.1). Catalysed by acetyl-CoA synthetase: ACSS1, LOC100541607, ACSS2.
Acetyl-CoA => Acetoacetyl-CoA. 2 Acetyl-CoA <=> CoA + Acetoacetyl-CoA (R00238, EC 2.3.1.9). Catalysed by acetyl-CoA C-acetyltransferase: ACAT2 (100550534), ACAT1 (109365384).
(S)-Malate <=> Pyruvate. (S)-Malate + NAD+ <=> Pyruvate + CO2 + NADH + H+ (R00214, EC 1.1.1.38). Catalysed by malate dehydrogenase (oxaloacetate-decarboxylating): ME2 (109364375).
Acetyl-CoA => Malonyl-CoA. ATP + Acetyl-CoA + HCO3- <=> ADP + Orthophosphate + Malonyl-CoA (R00742, EC 6.4.1.2). Catalysed by acetyl-CoA carboxylase / biotin carboxylase 2: ACACB (100539060); acetyl-CoA carboxylase / biotin carboxylase 1: ACACA (100544832).
(R)-Lactate => Pyruvate. (R)-Lactate + 2 Ferricytochrome c <=> Pyruvate + 2 Ferrocytochrome c + 2 H+ (R00197, EC 1.1.2.4). Catalysed by D-lactate dehydrogenase (cytochrome): LDHD (104913031).
Phosphoenolpyruvate => Pyruvate. Nucleoside triphosphate + Pyruvate <=> NDP + Phosphoenolpyruvate (R02320, EC 2.7.1.40). Catalysed by pyruvate kinase: PKM.
Oxaloacetate <=> Phosphoenolpyruvate. GTP + Oxaloacetate <=> GDP + Phosphoenolpyruvate + CO2 (R00431, EC 4.1.1.32). Catalysed by phosphoenolpyruvate carboxykinase (GTP): PCK1 (100549136).
Oxaloacetate <=> Phosphoenolpyruvate. ITP + Oxaloacetate <=> IDP + Phosphoenolpyruvate + CO2 (R00726, EC 4.1.1.32). Catalysed by phosphoenolpyruvate carboxykinase (GTP): PCK1.
(S)-Malate <=> Fumarate. (S)-Malate <=> Fumarate + H2O (R01082, EC 4.2.1.2). Catalysed by fumarate hydratase, class II: FH (100546184).
(S)-Lactate <=> Pyruvate. (S)-Lactate + NAD+ <=> Pyruvate + NADH + H+ (R00703, EC 1.1.1.27). Catalysed by L-lactate dehydrogenase: LDHB (100547460), LDHA (100550282).
Ethanol <=> Acetaldehyde. Ethanol + NADP+ <=> Acetaldehyde + NADPH + H+ (R00746, EC 1.1.1.2). Catalysed by alcohol dehydrogenase (NADP+): AKR1A1 (100547531).
Acetaldehyde <=> Acetate. Acetaldehyde + NAD+ + H2O <=> Acetate + NADH + H+ (R00710, EC 1.2.1.3). Catalysed by aldehyde dehydrogenase (NAD+): ALDH3A2 (100547956), ALDH2 (100548356); aldehyde dehydrogenase family 9 member A1: ALDH9A1 (100546048); aldehyde dehydrogenase family 7 member A1: ALDH7A1 (104915364).
Ethanol <=> Acetaldehyde. Ethanol + NAD+ <=> Acetaldehyde + NADH + H+ (R00754, EC 1.1.1.1). Catalysed by S-(hydroxymethyl)glutathione dehydrogenase / alcohol dehydrogenase: 100544708; alcohol dehydrogenase 1/7: 100545163, 104910746, LOC104915445 (104915445), 104915446.
(R)-S-Lactoylglutathione => (R)-Lactate. (R)-S-Lactoylglutathione + H2O <=> Glutathione + (R)-Lactate (R01736, EC 3.1.2.6). Catalysed by hydroxyacylglutathione hydrolase: HAGH (104913400).
(R)-Lactaldehyde <=> Methylglyoxal. (R)-Lactaldehyde + NAD+ <=> Methylglyoxal + NADH + H+ (R02527, EC 1.1.1.79). Catalysed by glyoxylate/hydroxypyruvate reductase: GRHPR (100549242).
(R)-S-Lactoylglutathione <=> Methylglyoxal. (R)-S-Lactoylglutathione <=> Glutathione + Methylglyoxal (R02530, EC 4.4.1.5). Catalysed by lactoylglutathione lyase: GLO1 (100550380).

Other genes on the map
LOC100545196 (100545196): LOW QUALITY PROTEIN: oxaloacetate tautomerase FAHD2B, mitochondrial [K29029; EC 5.3.2.2]

Name of this pathway: Pyruvate metabolism - Meleagris gallopavo (turkey)
KEGG pathway mgp00620
Class: Metabolism > Carbohydrate metabolism

Modules complete in this genome
Pyruvate oxidation, pyruvate => acetyl-CoA (M00307)
